Path2Models BMID000000142066: C5-Branched dibasic acid metabolism
Organism: Naumovozyma dairenensis (strain ATCC 10597 / BCRC 20456 / CBS 421 / NBRC 0211 / NRRL Y-12639)
2 reactions and 3 genes.
The model assigns no subsystems; reactions are grouped by the KEGG pathway of their KEGG reaction, so a group may be only a fragment of its pathway. Arrows are two-way because the pipeline did not curate directions.

1. pyruvate:pyruvate acetaldehydetransferase (decarboxylating), EC 2.2.1.6, 4.1.3.18
   H(+) + 2 pyruvate ⇌ CO(2) + 2-acetyllactate  (intracellular)
   Genes: ILV6 [NDAI_0G04170] or NDAI0H02380 [NDAI_0H02380]

2. (2R,3S)-3-methylmalate:NAD+ oxidoreductase, EC 1.1.1.85, 1.1.1.n5
   NADH(2-) + CO(2) + 2-oxobutanoate ⇌ D-erythro-3-methylmalate(2-) + NAD(+)  (intracellular)
   Genes: LEU2 [NDAI_0G04230]

Genes: LEU2, ILV6, NDAI0H02380